Naphthalene degradation - Rathayibacter iranicus
KEGG pathway ria00626
Organism: Rathayibacter iranicus (Prokaryotes > Bacteria > Actinomycetota > Rathayibacter)
The steps and any description are KEGG's general ones. This genome's genes are matched to them by orthology.
Class: Metabolism > Xenobiotics biodegradation and metabolism

Reactions:
- 1-Hydroxymethylnaphthalene => 1-Naphthaldehyde. 1-Hydroxymethylnaphthalene + NAD+ <=> 1-Naphthaldehyde + NADH + H+ (R06917, EC 1.1.1.1). Catalysed by alcohol dehydrogenase, propanol-preferring: C7V51_07500.
- (2-Naphthyl)methanol => 2-Naphthaldehyde. (2-Naphthyl)methanol + NAD+ <=> 2-Naphthaldehyde + NADH + H+ (R06927, EC 1.1.1.1). Catalysed by alcohol dehydrogenase, propanol-preferring: C7V51_07500.
